FMN biosynthesis in Tetrapisispora phaffii CBS 4417

Class: Cofactor biosynthesis. Proteins placed by automatic annotation (unreviewed entries).

Other members. Genes: TPHA0C01940 (TPHA_0C01940, G8BRH3)
